Organism: Stackebrandtia nassauensis DSM 44728, genome GCF_000024545.1 (Actinomycetota); 9 of 10 orthologous groups of one pathway present.

- PyrB, Asparta (COG0540; Hte carbamoyltransferase, catalytic subunit): SNAS_RS15535 (WP_013018392.1, 309 aa)
- AllB, Dihydroorotase (COG0044; EC 3.5.2.3): SNAS_RS12560 (WP_013017802.1, 435 aa), SNAS_RS15540 (WP_013018393.1, 432 aa)
- PyrD, Dihydroorotate dehydrogenase (COG0167; EC 1.3.5.2): SNAS_RS15555 (WP_013018396.1, 361 aa)
- PyrE, Orotate phosphoribosyltransferase (COG0461; EC 2.4.2.10): SNAS_RS31760 (WP_013021606.1, 174 aa)
- PyrF, Orotidine-5'-phosphate decarboxylase (COG0284; EC 4.1.1.23): SNAS_RS15560 (WP_013018397.1, 303 aa)
- Adk, Adenylate kinase (COG0563; EC 2.7.4.3): SNAS_RS05965 (WP_013016488.1, 217 aa), SNAS_RS28230 (WP_211207263.1, 204 aa)
- PyrH, Uridylate kinase (COG0528; EC 2.7.4.22): SNAS_RS10850 (WP_013017462.1, 244 aa)
- Ndk, Nucleoside diphosphate kinase (COG0105; EC 2.7.4.6): SNAS_RS03375 (WP_013015968.1, 135 aa)
- PyrG, CTP synthase (UTP-ammonia lyase) (COG0504; EC 6.3.4.2): SNAS_RS21860 (WP_280101490.1, 573 aa)
Not found in this genome: PyrC (COG0418)

Pathway or system: Pyrimidine biosynthesis.
